# O-Antigen repeat unit biosynthesis - Polyangium aurulentum
KEGG pathway pauu00542
Organism: Polyangium aurulentum (Prokaryotes > Bacteria > Myxococcota > Polyangium)
The steps and any description are KEGG's general ones. This genome's genes are matched to them by orthology.
Class: Metabolism > Glycan biosynthesis and metabolism

O-antigen is a repetitive glycan polymer synthesized as the most variable part in the lipopolysaccharide (LPS) biosynthesis (map00541). Structural diversity of O-antigen repeat units results from genetic diversity as summarized here for completely sequenced Escherichia coli genomes, many of which are for pathogenic strains.

## Genes
* E8A73_018715: undecaprenyl/decaprenyl-phosphate alpha-N-acetylglucosaminyl 1-phosphate transferase [K02851; EC 2.7.8.33, 2.7.8.35]
